A KEGG organism pathway
Organism: Borrelia duttonii (Prokaryotes > Bacteria > Spirochaetota > Borrelia)
Projected from a reference pathway through KEGG orthologs, so not all of it need apply to this organism.

[Reactions]
* Carbamoyl phosphate => L-Citrulline. Carbamoyl phosphate + L-Ornithine <=> Orthophosphate + L-Citrulline (R01398, EC 2.1.3.3). Catalysed by ornithine carbamoyltransferase: arcB (BDU_855).
* Ammonia <=> Carbamoyl phosphate. ATP + Ammonia + HCO3- <=> ADP + Carbamoyl phosphate + H2O (R00150, EC 2.7.2.2). Catalysed by carbamate kinase: arcC (BDU_857).
* L-Arginine <=> L-Citrulline. L-Arginine + H2O <=> L-Citrulline + Ammonia (R00552, EC 3.5.3.6). Catalysed by arginine deiminase: arcA (BDU_854).

This pathway is Arginine biosynthesis - Borrelia duttonii.
KEGG pathway bdu00220
Class: Metabolism > Amino acid metabolism
